A KEGG organism pathway
Organism: Clostridium fermenticellae (Prokaryotes > Bacteria > Clostridia > Clostridium)
Projected from a reference pathway through KEGG orthologs, so not all of it need apply to this organism.

## Genes
* D4Z93_02590: DNA-3-methyladenine glycosylase 2 family protein [K03660; EC 3.2.2.-, 4.2.99.18]
* nth (D4Z93_12205): endonuclease III [K10773; EC 3.2.2.-, 4.2.99.18]
* D4Z93_01965: DNA glycosylase [K03575; EC 3.2.2.31]
* D4Z93_08430: DNA-3-methyladenine glycosylase [K03652; EC 3.2.2.21]
* D4Z93_00320: uracil-DNA glycosylase [K21929; EC 3.2.2.27]
* D4Z93_00535: uracil-DNA glycosylase [K21929; EC 3.2.2.27]
* D4Z93_09920: endonuclease/exonuclease/phosphatase family protein [K01142; EC 3.1.11.2]
* D4Z93_05800: AP endonuclease [K01151; EC 3.1.21.2]
* polA (D4Z93_04770): DNA polymerase I [K02335; EC 2.7.7.7]
* recJ (D4Z93_09415): single-stranded-DNA-specific exonuclease RecJ [K07462; EC 3.1.-.-]
* D4Z93_02720: hypothetical protein [K01972; EC 6.5.1.2]
* ligA (D4Z93_02725): NAD-dependent DNA ligase LigA [K01972; EC 6.5.1.2]
* ligA (D4Z93_03125): NAD-dependent DNA ligase LigA [K01972; EC 6.5.1.2]

Name of this pathway: Base excision repair - Clostridium fermenticellae
KEGG pathway cfer03410
Class: Genetic Information Processing > Replication and repair
